Pathway: Valine, leucine and isoleucine degradation - Geobacillus sp. Y412MC52
KEGG pathway gya00280
Organism: Geobacillus sp. Y412MC52 (Prokaryotes > Bacteria > Bacilli > Geobacillus)
Genes are placed on KEGG's reference pathway by orthology. The organism may not use every step.
Class: Metabolism > Amino acid metabolism

## Leucine degradation, leucine => acetoacetate + acetyl-CoA (module M00036, partly present)
(1) L-Leucine <=> 4-Methyl-2-oxopentanoate. L-Leucine + 2-Oxoglutarate <=> 4-Methyl-2-oxopentanoate + L-Glutamate (R01090, EC 2.6.1.42). Catalysed by branched-chain amino acid aminotransferase: GYMC52_2699.
(2) 4-Methyl-2-oxopentanoate + Enzyme N6-(lipoyl)lysine => [Dihydrolipoyllysine-residue (2-methylpropanoyl)transferase] S-(3-methylbutanoyl)dihydrolipoyllysine. 4-Methyl-2-oxopentanoate + Thiamin diphosphate <=> 3-Methyl-1-hydroxybutyl-ThPP + CO2 (R07601, EC 1.2.4.4). Catalysed by 2-oxoisovalerate dehydrogenase E1 component subunit alpha: GYMC52_1983, GYMC52_2400; 2-oxoisovalerate dehydrogenase E1 component subunit beta: GYMC52_1982, GYMC52_2399. Then: 3-Methyl-1-hydroxybutyl-ThPP + Enzyme N6-(lipoyl)lysine <=> [Dihydrolipoyllysine-residue (2-methylpropanoyl)transferase] S-(3-methylbutanoyl)dihydrolipoyllysine + Thiamin diphosphate (R07602, EC 1.2.4.4). Catalysed by 2-oxoisovalerate dehydrogenase E1 component subunit alpha: GYMC52_1983, GYMC52_2400; 2-oxoisovalerate dehydrogenase E1 component subunit beta: GYMC52_1982, GYMC52_2399.
(3) [Dihydrolipoyllysine-residue (2-methylpropanoyl)transferase] S-(3-methylbutanoyl)dihydrolipoyllysine => 3-Methylbutanoyl-CoA + Enzyme N6-(dihydrolipoyl)lysine. 3-Methylbutanoyl-CoA + Enzyme N6-(dihydrolipoyl)lysine <=> CoA + [Dihydrolipoyllysine-residue (2-methylpropanoyl)transferase] S-(3-methylbutanoyl)dihydrolipoyllysine (R04097, EC 2.3.1.168). Catalysed by 2-oxoisovalerate dehydrogenase E2 component (dihydrolipoyl transacylase): GYMC52_2398.
(4) Enzyme N6-(dihydrolipoyl)lysine => Enzyme N6-(lipoyl)lysine. Enzyme N6-(dihydrolipoyl)lysine + NAD+ <=> Enzyme N6-(lipoyl)lysine + NADH + H+ (R07618, EC 1.8.1.4). Catalysed by dihydrolipoyl dehydrogenase: GYMC52_0961, GYMC52_2401.
(5) From the product of step 3: 3-Methylbutanoyl-CoA => 3-Methylcrotonyl-CoA. 3-Methylbutanoyl-CoA + FAD <=> 3-Methylcrotonyl-CoA + FADH2 (R04095, EC 1.3.8.7). Catalysed by acyl-CoA dehydrogenase: GYMC52_0928, GYMC52_1231, GYMC52_1622, GYMC52_2816.
(6) 3-Methylcrotonyl-CoA => 3-Methylglutaconyl-CoA. Reaction R04138. No gene is listed for this step.
(7) 3-Methylglutaconyl-CoA <=> (S)-3-Hydroxy-3-methylglutaryl-CoA. Reaction R02085. No gene is listed for this step.
(8) (S)-3-Hydroxy-3-methylglutaryl-CoA => Acetoacetate. (S)-3-Hydroxy-3-methylglutaryl-CoA <=> Acetyl-CoA + Acetoacetate (R01360, EC 4.1.3.4). Catalysed by hydroxymethylglutaryl-CoA lyase: GYMC52_1569, GYMC52_3622.

## Propanoyl-CoA metabolism, propanoyl-CoA => succinyl-CoA (module M00741, partly present)
(1) Propanoyl-CoA => (S)-Methylmalonyl-CoA. ATP + Propanoyl-CoA + HCO3- <=> ADP + Orthophosphate + (S)-Methylmalonyl-CoA (R01859, EC 6.4.1.3). Catalysed by propionyl-CoA carboxylase beta subunit: GYMC52_2360.
(2) (S)-Methylmalonyl-CoA <=> (R)-Methylmalonyl-CoA. (R)-Methylmalonyl-CoA <=> (S)-Methylmalonyl-CoA (R02765, EC 5.1.99.1). Catalysed by methylmalonyl-CoA/ethylmalonyl-CoA epimerase: GYMC52_2361.
(3) (R)-Methylmalonyl-CoA <=> Succinyl-CoA (R00833, EC 5.4.99.2). Catalysed by methylmalonyl-CoA mutase: GYMC52_2385, GYMC52_2386.

## Further reactions
  L-Leucine <=> 4-Methyl-2-oxopentanoate. L-Leucine + H2O + NAD+ <=> 4-Methyl-2-oxopentanoate + Ammonia + NADH + H+ (R01088, EC 1.4.1.9). Catalysed by leucine dehydrogenase: GYMC52_2403.
  3-Methyl-2-oxobutanoic acid + Thiamin diphosphate => 2-Methyl-1-hydroxypropyl-ThPP. 3-Methyl-2-oxobutanoic acid + Thiamin diphosphate <=> 2-Methyl-1-hydroxypropyl-ThPP + CO2 (R07599, EC 1.2.4.4). Catalysed by 2-oxoisovalerate dehydrogenase E1 component subunit alpha: GYMC52_1983, GYMC52_2400; 2-oxoisovalerate dehydrogenase E1 component subunit beta: GYMC52_1982, GYMC52_2399.
  2-Methyl-1-hydroxypropyl-ThPP + Enzyme N6-(lipoyl)lysine <=> [Dihydrolipoyllysine-residue (2-methylpropanoyl)transferase] S-(2-methylpropanoyl)dihydrolipoyllysine + Thiamin diphosphate (R07600, EC 1.2.4.4). Catalysed by 2-oxoisovalerate dehydrogenase E1 component subunit alpha: GYMC52_1983, GYMC52_2400; 2-oxoisovalerate dehydrogenase E1 component subunit beta: GYMC52_1982, GYMC52_2399.
  (S)-3-Methyl-2-oxopentanoic acid + Thiamin diphosphate => 2-Methyl-1-hydroxybutyl-ThPP. (S)-3-Methyl-2-oxopentanoic acid + Thiamin diphosphate <=> 2-Methyl-1-hydroxybutyl-ThPP + CO2 (R07603, EC 1.2.4.4). Catalysed by 2-oxoisovalerate dehydrogenase E1 component subunit alpha: GYMC52_1983, GYMC52_2400; 2-oxoisovalerate dehydrogenase E1 component subunit beta: GYMC52_1982, GYMC52_2399.
  Enzyme N6-(lipoyl)lysine + 2-Methyl-1-hydroxybutyl-ThPP => [Dihydrolipoyllysine-residue (2-methylpropanoyl)transferase] S-(2-methylbutanoyl)dihydrolipoyllysine + Thiamin diphosphate. 2-Methyl-1-hydroxybutyl-ThPP + Enzyme N6-(lipoyl)lysine <=> [Dihydrolipoyllysine-residue (2-methylpropanoyl)transferase] S-(2-methylbutanoyl)dihydrolipoyllysine + Thiamin diphosphate (R07604, EC 1.2.4.4). Catalysed by 2-oxoisovalerate dehydrogenase E1 component subunit alpha: GYMC52_1983, GYMC52_2400; 2-oxoisovalerate dehydrogenase E1 component subunit beta: GYMC52_1982, GYMC52_2399.
  [Dihydrolipoyllysine-residue (2-methylpropanoyl)transferase] S-(2-methylbutanoyl)dihydrolipoyllysine => (S)-2-Methylbutanoyl-CoA + Enzyme N6-(dihydrolipoyl)lysine. (S)-2-Methylbutanoyl-CoA + Enzyme N6-(dihydrolipoyl)lysine <=> CoA + [Dihydrolipoyllysine-residue (2-methylpropanoyl)transferase] S-(2-methylbutanoyl)dihydrolipoyllysine (R03174, EC 2.3.1.168). Catalysed by 2-oxoisovalerate dehydrogenase E2 component (dihydrolipoyl transacylase): GYMC52_2398.
  (S)-2-Methylbutanoyl-CoA => 2-Methylbut-2-enoyl-CoA. (S)-2-Methylbutanoyl-CoA + Acceptor <=> 2-Methylbut-2-enoyl-CoA + Reduced acceptor (R03172, EC 1.3.8.1, 1.3.8.7). Catalysed by butyryl-CoA dehydrogenase: GYMC52_3482; acyl-CoA dehydrogenase: GYMC52_0928, GYMC52_1231, GYMC52_1622, GYMC52_2816.
  2-Methylbut-2-enoyl-CoA => (2S,3S)-3-Hydroxy-2-methylbutanoyl-CoA. (2S,3S)-3-Hydroxy-2-methylbutanoyl-CoA <=> 2-Methylbut-2-enoyl-CoA + H2O (R04204, EC 4.2.1.17). Catalysed by enoyl-CoA hydratase: GYMC52_1994.
  2-Methylacetoacetyl-CoA => Propanoyl-CoA + Acetyl-CoA. Propanoyl-CoA + Acetyl-CoA <=> CoA + 2-Methylacetoacetyl-CoA (R00927, EC 2.3.1.16). Catalysed by acetyl-CoA acyltransferase: GYMC52_1235, GYMC52_2813, GYMC52_3112.
  Acetyl-CoA <=> Acetoacetyl-CoA. 2 Acetyl-CoA <=> CoA + Acetoacetyl-CoA (R00238, EC 2.3.1.16, 2.3.1.9). Catalysed by acetyl-CoA C-acetyltransferase: GYMC52_1626, GYMC52_3485; acetyl-CoA acyltransferase: GYMC52_1235, GYMC52_2813, GYMC52_3112.
  [Dihydrolipoyllysine-residue (2-methylpropanoyl)transferase] S-(2-methylpropanoyl)dihydrolipoyllysine => 2-Methylpropanoyl-CoA + Enzyme N6-(dihydrolipoyl)lysine. 2-Methylpropanoyl-CoA + Enzyme N6-(dihydrolipoyl)lysine <=> CoA + [Dihydrolipoyllysine-residue (2-methylpropanoyl)transferase] S-(2-methylpropanoyl)dihydrolipoyllysine (R02662, EC 2.3.1.168). Catalysed by 2-oxoisovalerate dehydrogenase E2 component (dihydrolipoyl transacylase): GYMC52_2398.
  2-Methylpropanoyl-CoA => 2-Methylprop-2-enoyl-CoA. 2-Methylpropanoyl-CoA + Acceptor <=> 2-Methylprop-2-enoyl-CoA + Reduced acceptor (R02661, EC 1.3.8.1, 1.3.8.7). Catalysed by butyryl-CoA dehydrogenase: GYMC52_3482; acyl-CoA dehydrogenase: GYMC52_0928, GYMC52_1231, GYMC52_1622, GYMC52_2816.
  2-Methylprop-2-enoyl-CoA => (S)-3-Hydroxyisobutyryl-CoA. 2-Methylprop-2-enoyl-CoA + H2O <=> (S)-3-Hydroxyisobutyryl-CoA (R04224, EC 4.2.1.17). Catalysed by enoyl-CoA hydratase: GYMC52_1994.
  (S)-3-Hydroxyisobutyrate <=> (S)-Methylmalonate semialdehyde. (S)-3-Hydroxyisobutyrate + NAD+ <=> (S)-Methylmalonate semialdehyde + NADH + H+ (R05066, EC 1.1.1.31). Catalysed by 3-hydroxyisobutyrate dehydrogenase: GYMC52_1494.
  (S)-Methylmalonate semialdehyde => Methylmalonate. (S)-Methylmalonate semialdehyde + NAD+ + H2O <=> Methylmalonate + NADH + H+ (R03869, EC 1.2.1.3). Catalysed by aldehyde dehydrogenase (NAD+): GYMC52_0176, GYMC52_1435, GYMC52_1992.
  3-Methylcrotonyl-CoA <=> 3-Hydroxyisovaleryl-CoA. 3-Hydroxyisovaleryl-CoA <=> 3-Methylcrotonyl-CoA + H2O (R04137, EC 4.2.1.17). Catalysed by enoyl-CoA hydratase: GYMC52_1994.
  Acetoacetate => Acetoacetyl-CoA. ATP + Acetoacetate + CoA <=> AMP + Diphosphate + Acetoacetyl-CoA (R01357, EC 6.2.1.16). Catalysed by acetoacetyl-CoA synthetase: GYMC52_1405.
  L-Valine <=> 3-Methyl-2-oxobutanoic acid. L-Valine + 2-Oxoglutarate <=> 3-Methyl-2-oxobutanoic acid + L-Glutamate (R01214, EC 2.6.1.42). Catalysed by branched-chain amino acid aminotransferase: GYMC52_2699.
  L-Valine <=> 3-Methyl-2-oxobutanoic acid. L-Valine + H2O + NAD+ <=> 3-Methyl-2-oxobutanoic acid + Ammonia + NADH + H+ (R01434, EC 1.4.1.9). Catalysed by leucine dehydrogenase: GYMC52_2403.
  2-Methyl-3-oxopropanoate => Propanoyl-CoA. 2-Methyl-3-oxopropanoate + CoA + NAD+ <=> Propanoyl-CoA + CO2 + NADH + H+ (R00922, EC 1.2.1.27). Catalysed by malonate-semialdehyde dehydrogenase (acetylating) / methylmalonate-semialdehyde dehydrogenase: GYMC52_1345, GYMC52_1931.
  L-Isoleucine => (S)-3-Methyl-2-oxopentanoic acid. L-Isoleucine + H2O + Oxygen <=> (S)-3-Methyl-2-oxopentanoic acid + Ammonia + Hydrogen peroxide (R02197, EC 1.4.3.2). Catalysed by L-amino-acid oxidase: GYMC52_0272.
  L-Isoleucine <=> (S)-3-Methyl-2-oxopentanoic acid. L-Isoleucine + 2-Oxoglutarate <=> (S)-3-Methyl-2-oxopentanoic acid + L-Glutamate (R02199, EC 2.6.1.42). Catalysed by branched-chain amino acid aminotransferase: GYMC52_2699.
  L-3-Aminoisobutanoate <=> (S)-Methylmalonate semialdehyde. L-3-Aminoisobutanoate + 2-Oxoglutarate <=> (S)-Methylmalonate semialdehyde + L-Glutamate (R04188, EC 2.6.1.22). Catalysed by 4-aminobutyrate aminotransferase / (S)-3-amino-2-methylpropionate transaminase / 5-aminovalerate transaminase: GYMC52_1885.

## Compounds on the reference map, across all species
Acetyl-CoA; Thiamin diphosphate; Succinyl-CoA; Propanoyl-CoA; L-Leucine; 3-Methyl-2-oxobutanoic acid; Acetoacetate; L-Valine; 4-Methyl-2-oxopentanoate; Acetoacetyl-CoA; 2-Methyl-3-oxopropanoate; (S)-3-Hydroxy-3-methylglutaryl-CoA; L-Isoleucine; 2-Methylpropanoyl-CoA; (S)-3-Methyl-2-oxopentanoic acid; (S)-Methylmalonyl-CoA; (R)-3-Amino-2-methylpropanoate; (R)-Methylmalonyl-CoA; Methylmalonate; 3-Methylbutanoyl-CoA; 3-Methylcrotonyl-CoA; 3-Methylglutaconyl-CoA; L-3-Aminoisobutanoate; 2-Methylacetoacetyl-CoA; 2-Methylbut-2-enoyl-CoA; 2-Methylprop-2-enoyl-CoA; (2S,3S)-3-Hydroxy-2-methylbutanoyl-CoA; Branched chain fatty acid; 3-Hydroxyisovaleryl-CoA; (S)-3-Hydroxyisobutyryl-CoA; (S)-3-Hydroxyisobutyrate; (S)-Methylmalonate semialdehyde; Enzyme N6-(lipoyl)lysine; Enzyme N6-(dihydrolipoyl)lysine; 3-Methyl-1-hydroxybutyl-ThPP; [Dihydrolipoyllysine-residue (2-methylpropanoyl)transferase] S-(3-methylbutanoyl)dihydrolipoyllysine; 2-Methyl-1-hydroxypropyl-ThPP; [Dihydrolipoyllysine-residue (2-methylpropanoyl)transferase] S-(2-methylpropanoyl)dihydrolipoyllysine; 2-Methyl-1-hydroxybutyl-ThPP; [Dihydrolipoyllysine-residue (2-methylpropanoyl)transferase] S-(2-methylbutanoyl)dihydrolipoyllysine; (S)-2-Methylbutanoyl-CoA; 3-Hydroxyisovalerate

## Related pathways
  Citrate cycle (TCA cycle); Pyrimidine metabolism; Valine, leucine and isoleucine biosynthesis; Propanoate metabolism; Terpenoid backbone biosynthesis
